# Protein modification > phosphorylation > CAMK protein kinase superfamily > PEP carboxylase kinase (PPCK)

Organism: Lotus japonicus
Source: MapMan bin assignment (MapMan store resource 543)

Genes assigned to this bin (2):
- lotjagi1g1v0785600
- lotjagi5g1v0207800

Identifier: 18.4.5.7
Parent bin: Protein modification > phosphorylation > CAMK protein kinase superfamily
